Target: ADCY4
Organism: Homo sapiens
Evidence: text mining, prediction, high-throughput screens or automatic expansion of pathway diagrams; not curated as such by hand
Identifier: Q8NFM4
Protein name: Adenylate cyclase type 4

Text-mined or predicted regulation:
Transcription factors without a cited paper, each regulates transcription of ADCY4: CEBPA, ESR1, HNF4A, STAT1, TFAP2C, ZNF263 [PAZAR, DoRothEA confidence D]; CTCF [ENCODE-distal, ENCODE-proximal, PAZAR, DoRothEA confidence D]; EP300, JUN [ENCODE-distal]; MBD1 [ReMap, DoRothEA confidence D]